Organism: Montanilutibacter psychrotolerans. Proteins placed by automatic annotation (unreviewed entries).

Sub-pathway: phosphatidylethanolamine from CDP-diacylglycerol
Step 2 of 2: phosphatidylserine decarboxylase (EC 4.1.1.65). Genes: psd (EER27_05200, A0A3M8SWH8)
  a 1,2-diacyl-sn-glycero-3-phospho-L-serine + H(+) = a 1,2-diacyl-sn-glycero-3-phosphoethanolamine + CO2 [RHEA:20828]

Pathway: phosphatidylethanolamine biosynthesis (phospholipid metabolism) in Montanilutibacter psychrotolerans.
